MapMan bin: Cell cycle organisation > cytokinesis > phragmoplast microtubule organization > microtubule-associated protein (MAP65-2)
Species: Musa acuminata
Database: MapMan bin assignment (PLAZA 5.0)
Identifier: 13.4.3.6
Parent bin: Cell cycle organisation > cytokinesis > phragmoplast microtubule organization

Genes assigned to this bin (4):
Ma07_g06330, Ma03_g14560, Ma04_g04000, Ma04_g26060
